Organism: Elaeis guineensis
Source: MapMan bin assignment (PLAZA 5.0)

Genes assigned to this bin (3):
- p5.00_sc00094_p0043
- p5.00_sc01509_p0002
- p5.00_sc01509_p0001

MapMan bin: Solute transport > carrier-mediated transport > MFS superfamily > DHA-1 family > metal chelator transporter (ZIF/TOM)
Identifier: 24.2.2.2.1
Parent bin: Solute transport > carrier-mediated transport > MFS superfamily > DHA-1 family
